Pathway: Fructose and mannose metabolism - Ignicoccus hospitalis
KEGG pathway iho00051
Organism: Ignicoccus hospitalis (Prokaryotes > Archaea > Thermoproteota > Ignicoccus)
Projected from a reference pathway through KEGG orthologs, so not all of it need apply to this organism.
Class: Metabolism > Carbohydrate metabolism

[GDP-Man biosynthesis, Man => GDP-Man (module M01015, partly present)]
1) D-Mannose => D-Mannose 6-phosphate. Reaction R01326. No gene is listed for this step.
2) D-Mannose 6-phosphate <=> D-Mannose 1-phosphate (R01818, EC 5.4.2.8). Catalysed by phosphomannomutase / phosphoglucomutase: Igni_0885.
3) D-Mannose 1-phosphate => GDP-mannose. GTP + D-Mannose 1-phosphate <=> Diphosphate + GDP-mannose (R00885, EC 2.7.7.13). Catalysed by mannose-1-phosphate guanylyltransferase: Igni_1159.

[Further reactions]
D-Fructose 1,6-bisphosphate => D-Fructose 6-phosphate. D-Fructose 1,6-bisphosphate + H2O <=> D-Fructose 6-phosphate + Orthophosphate (R00762, EC 3.1.3.11). Catalysed by fructose 1,6-bisphosphate aldolase/phosphatase: Igni_0363.
D-Fructose 1,6-bisphosphate <=> D-Glyceraldehyde 3-phosphate. D-Fructose 1,6-bisphosphate <=> Glycerone phosphate + D-Glyceraldehyde 3-phosphate (R01068, EC 4.1.2.13). Catalysed by fructose 1,6-bisphosphate aldolase/phosphatase: Igni_0363.
D-Glyceraldehyde 3-phosphate <=> Glycerone phosphate (R01015, EC 5.3.1.1). Catalysed by triosephosphate isomerase (TIM): Igni_0696.
D-Fructose 1-phosphate <=> Glycerone phosphate + D-Glyceraldehyde (R02568, EC 4.1.2.13). Catalysed by fructose 1,6-bisphosphate aldolase/phosphatase: Igni_0363.
L-Fuculose 1-phosphate => (S)-Lactaldehyde + Glycerone phosphate. L-Fuculose 1-phosphate <=> Glycerone phosphate + (S)-Lactaldehyde (R02262, EC 4.1.2.17). Catalysed by L-fuculose-phosphate aldolase: Igni_1236.
